Lipid metabolism > fatty acid biosynthesis > mitochondrial fatty acid synthase (mtFAS) system > acyl carrier protein (mtACP)
Populus trichocarpa, MapMan bin assignment (PLAZA 5.0)

Identifier: 5.1.5.1
Parent bin: Lipid metabolism > fatty acid biosynthesis > mitochondrial fatty acid synthase (mtFAS) system

Genes assigned to this bin (6):
LOC18105031, LOC7455216, LOC7458475, LOC7474079, LOC7483788, LOC7493915
